A KEGG organism pathway
Organism: Xanthomonas hawaiiensis (Prokaryotes > Bacteria > other Gammaproteobacteria > Xanthomonas)
Derived from the reference map by orthology, which does not show that the pathway is active here.
Only part of this genome's gene assignments is listed here.

Reaction sequence 1 (genes listed for only part of it)
(1) Pyruvate => (R)-2-Methylmalate. Reaction R07399.
(2) (R)-2-Methylmalate <=> 2-Methylmaleate. (R)-2-Methylmalate <=> 2-Methylmaleate + H2O (R03896, EC 4.2.1.35). Catalysed by 3-isopropylmalate/(R)-2-methylmalate dehydratase large subunit: leuC (PG878_15975); 3-isopropylmalate/(R)-2-methylmalate dehydratase small subunit: leuD (PG878_15985).
(3) 2-Methylmaleate <=> D-erythro-3-Methylmalate. 2-Methylmaleate + H2O <=> D-erythro-3-Methylmalate (R03898, EC 4.2.1.35). Catalysed by 3-isopropylmalate/(R)-2-methylmalate dehydratase large subunit: leuC; 3-isopropylmalate/(R)-2-methylmalate dehydratase small subunit: leuD.
(4) D-erythro-3-Methylmalate <=> 2-Oxobutanoate. 2-Oxobutanoate + CO2 + NADH + H+ <=> D-erythro-3-Methylmalate + NAD+ (R00994, EC 1.1.1.85). Catalysed by 3-isopropylmalate dehydrogenase: leuB (PG878_15990).

Further reactions
- Pyruvate => (S)-2-Acetolactate. (S)-2-Acetolactate + CO2 <=> 2 Pyruvate (R00226, EC 2.2.1.6). Catalysed by acetolactate synthase I/II/III large subunit: ilvG (PG878_15955).
- Itaconate <=> Itaconyl-CoA. ATP + Itaconate + CoA <=> ADP + Orthophosphate + Itaconyl-CoA (R02404, EC 6.2.1.5). Catalysed by succinyl-CoA synthetase alpha subunit: sucD (PG878_05900); succinyl-CoA synthetase beta subunit: sucC (PG878_05895).

This pathway is C5-Branched dibasic acid metabolism - Xanthomonas hawaiiensis.
KEGG pathway xha00660
Class: Metabolism > Carbohydrate metabolism
